UMP biosynthesis via de novo pathway in Humitalea rosea

Class: Pyrimidine metabolism. Proteins placed by automatic annotation (unreviewed entries).

Sub-pathway: (S)-dihydroorotate from bicarbonate
Step 1 of 3: carbamoyl-phosphate synthase (glutamine-hydrolyzing) (EC 6.3.5.5); glutaminase (EC 3.5.1.2). Genes: carA (C8P66_12135, A0A2W7I509)
  hydrogencarbonate + L-glutamine + 2 ATP + H2O = carbamoyl phosphate + L-glutamate + 2 ADP + phosphate + 2 H(+) [RHEA:18633]
  L-glutamine + H2O = L-glutamate + NH4(+) [RHEA:15889]
Step 1 of 3: carbamoyl-phosphate synthase (glutamine-hydrolyzing) (EC 6.3.5.5); carbamoyl-phosphate synthase (ammonia) (EC 6.3.4.16). Genes: carB (C8P66_12130, A0A2W7IRR0)
  hydrogencarbonate + L-glutamine + 2 ATP + H2O = carbamoyl phosphate + L-glutamate + 2 ADP + phosphate + 2 H(+) [RHEA:18633]
  hydrogencarbonate + NH4(+) + 2 ATP = carbamoyl phosphate + 2 ADP + phosphate + 2 H(+) [RHEA:18029]
Step 2 of 3: aspartate carbamoyltransferase (EC 2.1.3.2). Genes: pyrB (C8P66_10640, A0A2W7ILV7)
  carbamoyl phosphate + L-aspartate = N-carbamoyl-L-aspartate + phosphate + H(+) [RHEA:20013]

Sub-pathway: orotate from (S)-dihydroorotate (quinone route)
Step 1 of 1: dihydroorotate dehydrogenase (quinone) (EC 1.3.5.2). Genes: C8P66_102140 (A0A2W7JE25)
  (S)-dihydroorotate + a quinone = orotate + a quinol [RHEA:30187]

Sub-pathway: UMP from orotate
Step 1 of 2: orotate phosphoribosyltransferase (EC 2.4.2.10). Genes: pyrE (C8P66_104200, A0A2W7IR60)
  orotidine 5'-phosphate + diphosphate = orotate + 5-phospho-alpha-D-ribose 1-diphosphate [RHEA:10380]
Step 2 of 2: orotidine-5'-phosphate decarboxylase (EC 4.1.1.23). Genes: pyrF (C8P66_107107, A0A2W7IJG2)
  orotidine 5'-phosphate + H(+) = UMP + CO2 [RHEA:11596]

Not placed at a step:
Member. Genes: pyrD (C8P66_104203, A0A2W7IN92)
  (S)-dihydroorotate + A = orotate + AH2 [RHEA:18073]
